Organism: Bradyrhizobium nitroreducens. Proteins placed by automatic annotation (unreviewed entries).

Sub-pathway: dUMP from dCTP (dUTP route)
Step 2 of 2: dUTP diphosphatase (EC 3.6.1.23). Genes: dut (TSA1_23945, A0A2M6UFW8)
  dUTP + H2O = dUMP + diphosphate + H(+) [RHEA:10248]

Pathway: dUMP biosynthesis (pyrimidine metabolism) in Bradyrhizobium nitroreducens.
